A KEGG organism pathway
Organism: Bordetella bronchiseptica S798 (Prokaryotes > Bacteria > Betaproteobacteria > Bordetella)
Genes are placed on KEGG's reference pathway by orthology. The organism may not use every step.

Reaction sequence 1:
Step 1: Acetyl-CoA + Oxaloacetate <=> Citrate. Citrate + CoA <=> Acetyl-CoA + H2O + Oxaloacetate (R00351, EC 2.3.3.1, 2.3.3.5). Catalysed by citrate synthase: BBS798_2652, gltA (BBS798_3456); 2-methylcitrate synthase: prpC (BBS798_3465).
Step 2: Citrate <=> cis-Aconitate. Citrate <=> cis-Aconitate + H2O (R01325, EC 4.2.1.3). Catalysed by aconitate hydratase: acnA (BBS798_1304), acnA (BBS798_1745); aconitate hydratase 2 / 2-methylisocitrate dehydratase: acnB (BBS798_1751).
Step 3: cis-Aconitate <=> Isocitrate. Isocitrate <=> cis-Aconitate + H2O (R01900, EC 4.2.1.3). Catalysed by aconitate hydratase: acnA; aconitate hydratase 2 / 2-methylisocitrate dehydratase: acnB.
Step 4: Isocitrate => Glyoxylate. Isocitrate <=> Succinate + Glyoxylate (R00479, EC 4.1.3.1). Catalysed by isocitrate/methylisocitrate lyase: aceA (BBS798_3171).
Step 5: Acetyl-CoA + Glyoxylate <=> (S)-Malate. (S)-Malate + CoA <=> Acetyl-CoA + H2O + Glyoxylate (R00472, EC 2.3.3.9). Catalysed by malate synthase: glcB (BBS798_0095).
Step 6: (S)-Malate <=> Oxaloacetate. (S)-Malate + NAD+ <=> Oxaloacetate + NADH + H+ (R00342, EC 1.1.1.37). Catalysed by malate dehydrogenase: mdH (BBS798_3463).

Reaction sequence 2 (genes listed for only part of it):
Step 1: D-Ribulose 1,5-bisphosphate => 2-Phosphoglycolate + 3-Phospho-D-glycerate. Reaction R03140. No gene is listed for this step.
Step 2: 2-Phosphoglycolate => Glycolate. 2-Phosphoglycolate + H2O <=> Glycolate + Orthophosphate (R01334, EC 3.1.3.18). Catalysed by phosphoglycolate phosphatase: BBS798_0245, BBS798_3547, gph (BBS798_4401).
Step 3: Glycolate + Oxygen <=> Glyoxylate + Hydrogen peroxide (R00475, EC 1.1.3.15). Catalysed by glycolate dehydrogenase FAD-linked subunit: glcD (BBS798_1839); glycolate dehydrogenase FAD-binding subunit: glcE (BBS798_1840); glycolate dehydrogenase iron-sulfur subunit: glcF (BBS798_1841).
Step 4: Hydrogen peroxide => Oxygen. 2 Hydrogen peroxide <=> Oxygen + 2 H2O (R00009, EC 1.11.1.6). Catalysed by catalase: katA (BBS798_4773).
Step 5: From the product of step 3: Glyoxylate + L-Glutamate => 2-Oxoglutarate + Glycine. Glycine + 2-Oxoglutarate <=> Glyoxylate + L-Glutamate (R00372, EC 2.6.1.44, 2.6.1.-). Catalysed by alanine-glyoxylate transaminase / serine-glyoxylate transaminase / serine-pyruvate transaminase: BBS798_4447; 2-aminoadipate transaminase: BBS798_0100.
- Alternative to step 5: Glyoxylate => Glycine. L-Alanine + Glyoxylate <=> Pyruvate + Glycine (R00369, EC 2.6.1.44, 2.6.1.-). Catalysed by alanine-glyoxylate transaminase / serine-glyoxylate transaminase / serine-pyruvate transaminase: BBS798_4447; 2-aminoadipate transaminase: BBS798_0100.
Step 6: Glycine => L-Serine. 5,10-Methylenetetrahydrofolate + Glycine + H2O <=> Tetrahydrofolate + L-Serine (R00945, EC 2.1.2.1). Catalysed by glycine hydroxymethyltransferase: glyA (BBS798_0686), glyA (BBS798_4125).
Step 7: L-Serine + Glyoxylate <=> Hydroxypyruvate + Glycine (R00588, EC 2.6.1.45). Catalysed by alanine-glyoxylate transaminase / serine-glyoxylate transaminase / serine-pyruvate transaminase: BBS798_4447.
Step 8: Hydroxypyruvate => D-Glycerate. D-Glycerate + NAD+ <=> Hydroxypyruvate + NADH + H+ (R01388, EC 1.1.1.81). Catalysed by glyoxylate/hydroxypyruvate reductase: BBS798_0421, BBS798_1775. Alternatively: D-Glycerate + NADP+ <=> Hydroxypyruvate + NADPH + H+ (R01392, EC 1.1.1.79, 1.1.1.81). Catalysed by glyoxylate/hydroxypyruvate reductase: BBS798_0421, BBS798_1775.
Step 9: D-Glycerate => 3-Phospho-D-glycerate. Reaction R01514. No gene is listed for this step.
Step 10: From the product of step 7: Glycine => Ammonia. Glycine + Tetrahydrofolate + NAD+ <=> 5,10-Methylenetetrahydrofolate + Ammonia + CO2 + NADH + H+ (R01221, EC 1.4.1.27). Catalysed by glycine cleavage system P protein (glycine dehydrogenase): gcvP (BBS798_0829); dihydrolipoyl dehydrogenase: lpdA (BBS798_2369), BBS798_2840, odhL (BBS798_3446), lpdA (BBS798_4471); glycine cleavage system T protein (aminomethyltransferase): gcvT (BBS798_0827); glycine cleavage system H protein: gcvH (BBS798_0828).

Further reactions:
- Acetyl-CoA => Acetoacetyl-CoA. 2 Acetyl-CoA <=> CoA + Acetoacetyl-CoA (R00238, EC 2.3.1.9). Catalysed by acetyl-CoA C-acetyltransferase: BBS798_0538, BBS798_0552, BBS798_0588, BBS798_0643, BBS798_1696, BBS798_2604, BBS798_2972, BBS798_3196, BBS798_3378, BBS798_4028, BBS798_4580, BBS798_4725.
- Acetoacetyl-CoA => (R)-3-Hydroxybutanoyl-CoA. (R)-3-Hydroxybutanoyl-CoA + NADP+ <=> Acetoacetyl-CoA + NADPH + H+ (R01977, EC 1.1.1.36). Catalysed by acetoacetyl-CoA reductase: fabG (BBS798_3426).
- (R)-3-Hydroxybutanoyl-CoA => Crotonoyl-CoA. (R)-3-Hydroxybutanoyl-CoA <=> Crotonoyl-CoA + H2O (R03027, EC 4.2.1.55). Catalysed by 3-hydroxybutyryl-CoA dehydratase: BBS798_1116.
- L-threo-3-Methylaspartate => Mesaconate. L-threo-3-Methylaspartate <=> Mesaconate + Ammonia (R03696, EC 4.3.1.2). Catalysed by methylaspartate ammonia-lyase: BBS798_3652, BBS798_4114.
- Formate <=> CO2. Formate + NAD+ <=> H+ + CO2 + NADH (R00519, EC 1.17.1.9). Catalysed by formate dehydrogenase: BBS798_1364; formate dehydrogenase major subunit: fdsA (BBS798_1283), fdhA (BBS798_2020); formate dehydrogenase iron-sulfur subunit: fdsB (BBS798_1284), fdhB (BBS798_2021); formate dehydrogenase subunit delta: fdsD (BBS798_1281); formate dehydrogenase subunit gamma: fdsG (BBS798_1285), fdhC (BBS798_2023).
- Glycolate <=> Glyoxylate. Glycolate + NADP+ <=> Glyoxylate + NADPH + H+ (R00465, EC 1.1.1.79). Catalysed by glyoxylate/hydroxypyruvate reductase: BBS798_0421, BBS798_1775.
- Glycolate => Glyoxylate. Glycolate + Acceptor <=> Glyoxylate + Reduced acceptor (R00476, EC 1.1.99.14). Catalysed by glycolate dehydrogenase FAD-linked subunit: glcD; glycolate dehydrogenase FAD-binding subunit: glcE; glycolate dehydrogenase iron-sulfur subunit: glcF.
- D-Glycerate => 2-Phospho-D-glycerate. D-Glycerate + ATP <=> 2-Phospho-D-glycerate + ADP (R08572, EC 2.7.1.165). Catalysed by glycerate 2-kinase: garK (BBS798_3892).
- Acetate => Acetyl-CoA. ATP + Acetate + CoA <=> AMP + Diphosphate + Acetyl-CoA (R00235, EC 6.2.1.1). Catalysed by acetyl-CoA synthetase: BBS798_0589, BBS798_1117, BBS798_3474, BBS798_3505.
- N-Formylderivatives => Formate. Formamide + H2O <=> Formate + Ammonia (R00524, EC 3.5.1.49). Catalysed by formamidase: fmdA (BBS798_1367).
- N-Formylderivatives => Formate. N-Formyl-L-glutamate + H2O <=> Formate + L-Glutamate (R00525, EC 3.5.1.68). Catalysed by N-formylglutamate deformylase: BBS798_0613, BBS798_1266, hutG (BBS798_4509).
- N-Formylderivatives => Formate. 10-Formyltetrahydrofolate + H2O <=> Formate + Tetrahydrofolate (R00944, EC 3.5.1.10). Catalysed by formyltetrahydrofolate deformylase: purU (BBS798_3729), purU (BBS798_3838).
- N-Formylderivatives => Formate. L-Formylkynurenine + H2O <=> Formate + L-Kynurenine (R01959, EC 3.5.1.9). Catalysed by arylformamidase: BBS798_4200; arylformamidase: BBS798_3091.
- meso-Tartaric acid <=> 2-Hydroxy-3-oxosuccinate. meso-Tartaric acid + NAD+ <=> 2-Hydroxy-3-oxosuccinate + NADH + H+ (R02545, EC 1.1.1.93). Catalysed by tartrate dehydrogenase/decarboxylase / D-malate dehydrogenase: BBS798_1787, BBS798_4316.
- (R,R)-Tartaric acid <=> 2-Hydroxy-3-oxosuccinate. (R,R)-Tartaric acid + NAD+ <=> 2-Hydroxy-3-oxosuccinate + NADH + H+ (R06180, EC 1.1.1.93). Catalysed by tartrate dehydrogenase/decarboxylase / D-malate dehydrogenase: BBS798_1787, BBS798_4316.

Name of this pathway: Glyoxylate and dicarboxylate metabolism - Bordetella bronchiseptica S798
KEGG pathway bbx00630
Class: Metabolism > Carbohydrate metabolism

Modules complete in this genome:
- Glyoxylate cycle (M00012)
- Glycine cleavage system (M00621)
